One subsystem of EMBL GEMs Empedobacter brevis NBRC 14943 ATCC 43319, a genome-scale metabolic model of Empedobacter brevis NBRC 14943 ATCC 43319: 137 reactions and 5 genes.
The model file names no subsystems; reactions are grouped by the subsystem or pathway that their identifiers have in BiGG, VMH, KEGG or MetaCyc, so a group may be only a fragment of its pathway.

reaction | equation | compartment | EC | gene rule | PMID
(S)-Propane-1,2-diol transport via diffusion (extracellular to periplasm) | (S)-Propane-1,2-diol [extracellular space] <=> (S)-Propane-1,2-diol [periplasm] | several | - | WP_019973801.1 | -
LalaDgluMdap (tripeptide) transport via diffusion (extracellular to periplasm) | L-alanine-D-glutamate-meso-2,6-diaminoheptanedioate [extracellular space] <=> L-alanine-D-glutamate-meso-2,6-diaminoheptanedioate [periplasm] | several | - | WP_019973801.1 | -
4-hydroxyphenylacetaldehyde transport via diffusion (extracellular to periplasm) | 4-Hydroxyphenylacetaldehyde [extracellular space] <=> 4-Hydroxyphenylacetaldehyde [periplasm] | several | - | WP_019973801.1 | -
4-aminobutyrate transport via diffusion (extracellular to periplasm) | 4-Aminobutanoate [extracellular space] <=> 4-Aminobutanoate [periplasm] | several | - | WP_019973801.1 | -
Acetaldehyde transport via diffusion (extracellular to periplasm) | Acetaldehyde [extracellular space] <=> Acetaldehyde [periplasm] | several | - | WP_019973801.1 | -
Acetate transport via diffusion (extracellular to periplasm) | Acetate [extracellular space] <=> Acetate [periplasm] | several | - | WP_019973801.1 or H277_RS0108165 [WP_019975098_1] or H277_RS0117140 [WP_019976855_1] | -
Agmatine transport via diffusion (extracellular to periplasm) | Agmatine [extracellular space] <=> Agmatine [periplasm] | several | - | WP_019973801.1 | -
Alpha-ketoglutarate transport via diffusion (extracellular to periplasm) | 2-Oxoglutarate [extracellular space] <=> 2-Oxoglutarate [periplasm] | several | - | WP_019973801.1 | -
D-alanyl-D-alanine (DalaDala) transport via diffusion (extracellular to periplasm) | D-Alanyl-D-alanine [extracellular space] <=> D-Alanyl-D-alanine [periplasm] | several | - | WP_019973801.1 | -
L-alanine transport via diffusion (extracellular to periplasm) | L-Alanine [extracellular space] <=> L-Alanine [periplasm] | several | - | WP_019973801.1 | -
Allantoin transport via diffusion (extracellular to periplasm) | Allantoin [extracellular space] <=> Allantoin [periplasm] | several | - | WP_019973801.1 | -
GlcNAc-anhMurNAc transport via diffusion (extracellular to periplasm) | N-Acetyl-D-glucosamine(anhydrous)N-Acetylmuramic acid [extracellular space] <=> N-Acetyl-D-glucosamine(anhydrous)N-Acetylmuramic acid [periplasm] | several | - | WP_019973801.1 | -
L-arabinose transport via diffusion (extracellular to periplasm) | L-Arabinose [extracellular space] <=> L-Arabinose [periplasm] | several | - | WP_019973801.1 | -
L-arginine transport via diffusion (extracellular to periplasm) | L-Arginine [extracellular space] <=> L-Arginine [periplasm] | several | - | WP_019973801.1 | -
L-asparagine transport via diffusion (extracellular to periplasm) | L-Asparagine [extracellular space] <=> L-Asparagine [periplasm] | several | - | WP_019973801.1 | -
Arsenite transport via diffusion (extracellular to periplasm) | Arsenite [extracellular space] <=> Arsenite [periplasm] | several | - | WP_019973801.1 | -
L-aspartate transport via diffusion (extracellular to periplasm) | L-Aspartate [extracellular space] <=> L-Aspartate [periplasm] | several | - | WP_019973801.1 | -
Butyrate transport via diffusion (extracellular to periplasm) | Butyrate (n-C4:0) [extracellular space] <=> Butyrate (n-C4:0) [periplasm] | several | - | WP_019973801.1 or H277_RS0108165 [WP_019975098_1] or H277_RS0117140 [WP_019976855_1] | -
Calcium (Ca+2) transport via diffusion (extracellular to periplasm) | Calcium [extracellular space] <=> Calcium [periplasm] | several | 3.6.3.8 | WP_019973801.1 or H277_RS0108165 [WP_019975098_1] or H277_RS0117140 [WP_019976855_1] | -
Cadmium (Cd+2) transport via diffusion (extracellular to periplasm) | Cadmium [extracellular space] <=> Cadmium [periplasm] | several | - | WP_019973801.1 or H277_RS0108165 [WP_019975098_1] or H277_RS0117140 [WP_019976855_1] | -
L-Cysteinylglycine transport via diffusion (extracellular to periplasm) | Cys-Gly [extracellular space] <=> Cys-Gly [periplasm] | several | - | WP_019973801.1 | -
Choline transport via diffusion (extracellular to periplasm) | Choline [extracellular space] <=> Choline [periplasm] | several | - | WP_019973801.1 | -
Chloride (Cl-1) transport via diffusion (extracellular to periplasm) | Chloride [extracellular space] <=> Chloride [periplasm] | several | - | WP_019973801.1 or H277_RS0108165 [WP_019975098_1] or H277_RS0117140 [WP_019976855_1] | -
CO2 transport via diffusion (extracellular to periplasm) | CO2 [extracellular space] <=> CO2 [periplasm] | several | - | WP_019973801.1 or H277_RS0108165 [WP_019975098_1] or H277_RS0117140 [WP_019976855_1] | -
Cobalt (Co+2) transport via diffusion (extracellular to periplasm) | Co2+ [extracellular space] <=> Co2+ [periplasm] | several | - | WP_019973801.1 or H277_RS0108165 [WP_019975098_1] or H277_RS0117140 [WP_019976855_1] | -
L-carnitine transport via diffusion (extracellular to periplasm) | L-Carnitine [extracellular space] <=> L-Carnitine [periplasm] | several | - | WP_019973801.1 | -
Cytosine transport via diffusion (extracellular to periplasm) | Cytosine [extracellular space] <=> Cytosine [periplasm] | several | - | WP_019973801.1 | -
Copper (Cu+2) transport via diffusion (extracellular to periplasm) | Cu2+ [extracellular space] <=> Cu2+ [periplasm] | several | - | WP_019973801.1 or H277_RS0108165 [WP_019975098_1] or H277_RS0117140 [WP_019976855_1] | -
Copper (Cu+1) transport via diffusion (extracellular to periplasm) | Cu+ [extracellular space] <=> Cu+ [periplasm] | several | - | WP_019973801.1 or H277_RS0108165 [WP_019975098_1] or H277_RS0117140 [WP_019976855_1] | -
Cyanide transport via diffusion (extracellular to periplasm) | Hydrogen cyanide [extracellular space] <=> Hydrogen cyanide [periplasm] | several | - | WP_019973801.1 | -
D-cysteine transport via diffusion (extracellular to periplasm) | D-Cysteine [extracellular space] <=> D-Cysteine [periplasm] | several | - | WP_019973801.1 | -
Cytidine transport via diffusion (extracellular to periplasm) | Cytidine [extracellular space] <=> Cytidine [periplasm] | several | - | WP_019973801.1 | -
D-Alanine transport via diffusion (extracellular to periplasm) | D-Alanine [extracellular space] <=> D-Alanine [periplasm] | several | - | WP_019973801.1 | -
DAMP transport via diffusion (extracellular to periplasm) | DAMP [extracellular space] <=> DAMP [periplasm] | several | - | WP_019973801.1 | -
Decanoate transport via diffusion (extracellular to periplasm) | Decanoate (n-C10:0) [extracellular space] <=> Decanoate (n-C10:0) [periplasm] | several | - | WP_019973801.1 | -
DCMP transport via diffusion (extracellular to periplasm) | DCMP [extracellular space] <=> DCMP [periplasm] | several | - | WP_019973801.1 | -
Deoxyguanosine transport via diffusion (extracellular to periplasm) | Deoxyguanosine [extracellular space] <=> Deoxyguanosine [periplasm] | several | - | WP_019973801.1 | -
Deoxyinosine transport via diffusion (extracellular to periplasm) | Deoxyinosine [extracellular space] <=> Deoxyinosine [periplasm] | several | - | WP_019973801.1 | -
Dimethyl sulfoxide transport via diffusion (extracellular to periplasm) | Dimethyl sulfoxide [extracellular space] <=> Dimethyl sulfoxide [periplasm] | several | - | WP_019973801.1 | -
Dimethyl sulfide transport via diffusion (extracellular to periplasm) | Dimethyl sulfide [extracellular space] <=> Dimethyl sulfide [periplasm] | several | - | WP_019973801.1 | -
DUMP transport via diffusion (extracellular to periplasm) | DUMP [extracellular space] <=> DUMP [periplasm] | several | - | WP_019973801.1 | -
Ethanol transport via diffusion (extracellular to periplasm) | Ethanol [extracellular space] <=> Ethanol [periplasm] | several | - | WP_019973801.1 or H277_RS0108165 [WP_019975098_1] or H277_RS0117140 [WP_019976855_1] | -
Formaldehyde transport via diffusion (extracellular to periplasm) | Formaldehyde [extracellular space] <=> Formaldehyde [periplasm] | several | - | WP_019973801.1 | -
Iron (II) transport via diffusion (extracellular to periplasm) | Fe2+ [extracellular space] <=> Fe2+ [periplasm] | several | - | WP_019973801.1 or H277_RS0108165 [WP_019975098_1] or H277_RS0117140 [WP_019976855_1] | -
Iron (III) transport via diffusion (extracellular to periplasm) | Fe3+ [extracellular space] <=> Fe3+ [periplasm] | several | - | WP_019973801.1 or H277_RS0108165 [WP_019975098_1] or H277_RS0117140 [WP_019976855_1] | -
Formate transport via diffusion (extracellular to periplasm) | Formate [extracellular space] <=> Formate [periplasm] | several | - | WP_019973801.1 or H277_RS0108165 [WP_019975098_1] or H277_RS0117140 [WP_019976855_1] | -
Fumarate transport via diffusion (extracellular to periplasm) | Fumarate [extracellular space] <=> Fumarate [periplasm] | several | - | WP_019973801.1 | -
Glycero-3-phosphocholine transport via diffusion (extracellular to periplasm) | Sn-Glycero-3-phosphocholine [extracellular space] <=> Sn-Glycero-3-phosphocholine [periplasm] | several | - | WP_019973801.1 | -
Glycero-3-phosphoethanolamine transport via diffusion (extracellular to periplasm) | Sn-Glycero-3-phosphoethanolamine [extracellular space] <=> Sn-Glycero-3-phosphoethanolamine [periplasm] | several | - | WP_019973801.1 | -
Glycerophoglycerol transport via diffusion (extracellular to periplasm) | Glycerophosphoglycerol [extracellular space] <=> Glycerophosphoglycerol [periplasm] | several | - | WP_019973801.1 | -
Glycero-3-phospho-1-inositol transport via diffusion (extracellular to periplasm) | Sn-Glycero-3-phospho-1-inositol [extracellular space] <=> Sn-Glycero-3-phospho-1-inositol [periplasm] | several | - | WP_019973801.1 | -
Glycerophosphserine transport via diffusion (extracellular to periplasm) | Glycerophosphoserine [extracellular space] <=> Glycerophosphoserine [periplasm] | several | - | WP_019973801.1 | -
D-galactose transport via diffusion (extracellular to periplasm) | D-Galactose [extracellular space] <=> D-Galactose [periplasm] | several | - | WP_019973801.1 | -
Galactitol transport via diffusion (extracellular to periplasm) | Galactitol [extracellular space] <=> Galactitol [periplasm] | several | - | WP_019973801.1 | -
D-gluconate transport via diffusion (extracellular to periplasm) | D-Gluconate [extracellular space] <=> D-Gluconate [periplasm] | several | - | WP_019973801.1 | -
Glucose transport via diffusion (extracellular to periplasm) | D-Glucose [extracellular space] <=> D-Glucose [periplasm] | several | - | WP_019973801.1 | -
D-glucuronat transport via diffusion (extracellular to periplasm) | D-Glucuronate [extracellular space] <=> D-Glucuronate [periplasm] | several | - | WP_019973801.1 or H277_RS0108165 [WP_019975098_1] or H277_RS0117140 [WP_019976855_1] | -
L-glutamine transport via diffusion (extracellular to periplasm) | L-Glutamine [extracellular space] <=> L-Glutamine [periplasm] | several | - | WP_019973801.1 | -
L-glutamate transport via diffusion (extracellular to periplasm) | L-Glutamate [extracellular space] <=> L-Glutamate [periplasm] | several | - | WP_019973801.1 | -
Glyceraldehyde transport via diffusion (extracellular to periplasm) | D-Glyceraldehyde [extracellular space] <=> D-Glyceraldehyde [periplasm] | several | - | WP_019973801.1 | -
Glycine betaine transport via diffusion (extracellular to periplasm) | Glycine betaine [extracellular space] <=> Glycine betaine [periplasm] | several | - | WP_019973801.1 | -
Glycerol-2-phosphate transport via diffusion (extracellular to periplasm) | Glycerol 2-phosphate [extracellular space] <=> Glycerol 2-phosphate [periplasm] | several | - | WP_019973801.1 | -
Glycerol-3-phosphate transport via diffusion (extracellular to periplasm) | Glycerol 3-phosphate [extracellular space] <=> Glycerol 3-phosphate [periplasm] | several | - | WP_019973801.1 | -
D-glycerate transport via diffusion (extracellular to periplasm) | (R)-Glycerate [extracellular space] <=> (R)-Glycerate [periplasm] | several | - | WP_019973801.1 | -
Glycolate transport via diffusion (extracellular to periplasm) | Glycolate [extracellular space] <=> Glycolate [periplasm] | several | - | WP_019973801.1 | -
Glycerol transport via diffusion (extracellular to periplasm) | Glycerol [extracellular space] <=> Glycerol [periplasm] | several | - | WP_019973801.1 or H277_RS0108165 [WP_019975098_1] or H277_RS0117140 [WP_019976855_1] | -
Glycine transport via diffusion (extracellular to periplasm) | Glycine [extracellular space] <=> Glycine [periplasm] | several | - | WP_019973801.1 | -
Guanosine transport via diffusion (extracellular to periplasm) | Guanosine [extracellular space] <=> Guanosine [periplasm] | several | - | WP_019973801.1 | -
Glutathione transport via diffusion (extracellular to periplasm) | Reduced glutathione [extracellular space] <=> Reduced glutathione [periplasm] | several | - | WP_019973801.1 | -
Hydrogen peroxide transport via diffusion (external) | Hydrogen peroxide [extracellular space] <=> Hydrogen peroxide [periplasm] | several | - | WP_019973801.1 | -
H2O transport via diffusion (extracellular to periplasm) | H2O [extracellular space] <=> H2O [periplasm] | several | - | WP_019973801.1 or H277_RS0108165 [WP_019975098_1] or H277_RS0116820 [WP_019976793_1] or H277_RS0117140 [WP_019976855_1] or H277_RS0110185 [WP_026357530_1] (can also be spontaneous) | -
H2s transport via diffusion (extracellular to periplasm) | Hydrogen sulfide [extracellular space] <=> Hydrogen sulfide [periplasm] | several | - | WP_019973801.1 | -
Hydrogen transport via diffusion (extracellular to periplasm) | H2 [extracellular space] <=> H2 [periplasm] | several | - | WP_019973801.1 or H277_RS0108165 [WP_019975098_1] or H277_RS0117140 [WP_019976855_1] | -
Mercury (Hg+2) transport via diffusion (extracellular to periplasm) | Hg2+ [extracellular space] <=> Hg2+ [periplasm] | several | - | WP_019973801.1 | -
L-histidine transport via diffusion (extracellular to periplasm) | L-Histidine [extracellular space] <=> L-Histidine [periplasm] | several | - | WP_019973801.1 | -
Proton transport via diffusion (extracellular to periplasm) | H+ [extracellular space] <=> H+ [periplasm] | several | - | WP_019973801.1 or H277_RS0108165 [WP_019975098_1] or H277_RS0117140 [WP_019976855_1] | -
Hexanoate transport via diffusion (extracellular to periplasm) | Hexanoate (n-C6:0) [extracellular space] <=> Hexanoate (n-C6:0) [periplasm] | several | - | WP_019973801.1 | -
Hypoxanthine transport via diffusion (extracellular to periplasm) | Hypoxanthine [extracellular space] <=> Hypoxanthine [periplasm] | several | - | WP_019973801.1 or H277_RS0108165 [WP_019975098_1] or H277_RS0117140 [WP_019976855_1] | -
L-isoleucine transport via diffusion (extracellular to periplasm) | L-Isoleucine [extracellular space] <=> L-Isoleucine [periplasm] | several | - | WP_019973801.1 or H277_RS0108165 [WP_019975098_1] or H277_RS0117140 [WP_019976855_1] | -
Indole transport via diffusion (extracellular to periplasm) | Indole [extracellular space] <=> Indole [periplasm] | several | - | WP_019973801.1 | -
Inositol transport via diffusion (extracellular to periplasm) | Myo-Inositol [extracellular space] <=> Myo-Inositol [periplasm] | several | - | WP_019973801.1 | -
Potassium transport via diffusion (extracellular to periplasm) | Potassium [extracellular space] <=> Potassium [periplasm] | several | - | WP_019973801.1 or H277_RS0108165 [WP_019975098_1] or H277_RS0117140 [WP_019976855_1] | -
L-alanyl-L-glutamate transport via diffusion (extracellular to periplasm) | L-alanine-L-glutamate [extracellular space] <=> L-alanine-L-glutamate [periplasm] | several | - | - | -
Lactose transport via diffusion (extracellular to periplasm) | Lactose [extracellular space] <=> Lactose [periplasm] | several | - | WP_019973801.1 | -
L-leucine transport via diffusion (extracellular to periplasm) | L-Leucine [extracellular space] <=> L-Leucine [periplasm] | several | - | WP_019973801.1 or H277_RS0108165 [WP_019975098_1] or H277_RS0117140 [WP_019976855_1] | -
L-lactate transport via diffusion (extracellular to periplasm) | L-Lactate [extracellular space] <=> L-Lactate [periplasm] | several | - | WP_019973801.1 | -
D-Malate transport via diffusion (extracellular to periplasm) | D-Malate [extracellular space] <=> D-Malate [periplasm] | several | - | WP_019973801.1 | -
Malate transport via diffusion (extracellular to periplasm) | L-Malate [extracellular space] <=> L-Malate [periplasm] | several | - | WP_019973801.1 | -
Melibiose transport via diffusion (extracellular to periplasm) | Melibiose [extracellular space] <=> Melibiose [periplasm] | several | - | WP_019973801.1 | -
Methanol transport via diffusion (extracellular to periplasm) | Methanol [extracellular space] <=> Methanol [periplasm] | several | - | H277_RS0108165 [WP_019975098_1] or H277_RS0117140 [WP_019976855_1] | -
Magnesium (Mg+2) transport via diffusion (extracellular to periplasm) | Magnesium [extracellular space] <=> Magnesium [periplasm] | several | - | WP_019973801.1 or H277_RS0108165 [WP_019975098_1] or H277_RS0117140 [WP_019976855_1] | -
Manganese (Mn+2) transport via diffusion (extracellular to periplasm) | Mn2+ [extracellular space] <=> Mn2+ [periplasm] | several | - | WP_019973801.1 or H277_RS0108165 [WP_019975098_1] or H277_RS0117140 [WP_019976855_1] | -
Nitrious oxide transport via diffusion (extracellular to periplasm) | Nitrous oxide [extracellular space] <=> Nitrous oxide [periplasm] | several | - | WP_019973801.1 | -
Nicotinic acid transport via diffusion (extracellular to periplasm) | Nicotinate [extracellular space] <=> Nicotinate [periplasm] | several | - | WP_019973801.1 | -
Sodium transport via diffusion (extracellular to periplasm) | Sodium [extracellular space] <=> Sodium [periplasm] | several | - | WP_019973801.1 or H277_RS0108165 [WP_019975098_1] or H277_RS0117140 [WP_019976855_1] | -
Ammonia transport via diffusion (extracellular to periplasm) | Ammonium [extracellular space] <=> Ammonium [periplasm] | several | - | WP_019973801.1 or H277_RS0108165 [WP_019975098_1] or H277_RS0117140 [WP_019976855_1] (can also be spontaneous) | -
Nickel transport via diffusion (extracellular to periplasm) | Nickel [extracellular space] <=> Nickel [periplasm] | several | - | WP_019973801.1 or H277_RS0108165 [WP_019975098_1] or H277_RS0117140 [WP_019976855_1] | -
NMN transport via diffusion (extracellular to periplasm) | NMN [extracellular space] <=> NMN [periplasm] | several | - | WP_019973801.1 | -
Nitrite transport via diffusion (extracellular to periplasm) | Nitrite [extracellular space] <=> Nitrite [periplasm] | several | - | WP_019973801.1 or H277_RS0108165 [WP_019975098_1] or H277_RS0117140 [WP_019976855_1] | -
Nitrate transport via diffusion (extracellular to periplasm) | Nitrate [extracellular space] <=> Nitrate [periplasm] | several | - | WP_019973801.1 or H277_RS0108165 [WP_019975098_1] or H277_RS0117140 [WP_019976855_1] | -
Nitric oxide transport via diffusion (extracellular to periplasm) | Nitric oxide [extracellular space] <=> Nitric oxide [periplasm] | several | - | WP_019973801.1 | -
Oxygen transport via diffusion (extracellular to periplasm) | O2 [extracellular space] <=> O2 [periplasm] | several | - | WP_019973801.1 | -
Oxaloacetate transport via diffusion extracellular to periplasm | Oxaloacetate [extracellular space] <=> Oxaloacetate [periplasm] | several | 5.3.2.2 | - | -
Octanoate transport via diffusion (extracellular to periplasm) | Octanoate (n-C8:0) [extracellular space] <=> Octanoate (n-C8:0) [periplasm] | several | - | WP_019973801.1 | -
Ornithine transport via diffusion (extracellular to periplasm) | Ornithine [extracellular space] <=> Ornithine [periplasm] | several | - | WP_019973801.1 | -
Orotate transport via diffusion (extracellular to periplasm) | Orotate [extracellular space] <=> Orotate [periplasm] | several | - | WP_019973801.1 | -
Phenethylacetaldehyde transport via diffusion (extracellular to periplasm) | Phenylacetaldehyde [extracellular space] <=> Phenylacetaldehyde [periplasm] | several | - | WP_019973801.1 | -
L-phenylalanine transport via diffusion (extracellular to periplasm) | L-Phenylalanine [extracellular space] <=> L-Phenylalanine [periplasm] | several | - | WP_019973801.1 | -
Phosphate transport via diffusion (extracellular to periplasm) | Phosphate [extracellular space] <=> Phosphate [periplasm] | several | - | WP_019973801.1 or H277_RS0108165 [WP_019975098_1] or H277_RS0117140 [WP_019976855_1] | -
Propanal transport via diffusion (extracellular to periplasm) | Propanal [extracellular space] <=> Propanal [periplasm] | several | - | WP_019973801.1 | -
Propionate transport via diffusion | Propionate (n-C3:0) [extracellular space] <=> Propionate (n-C3:0) [periplasm] | several | - | WP_019973801.1 or H277_RS0108165 [WP_019975098_1] or H277_RS0117140 [WP_019976855_1] | -
L-Prolinylglycine transport via diffusion (extracellular to periplasm) | L-Prolinylglycine [extracellular space] <=> L-Prolinylglycine [periplasm] | several | - | WP_019973801.1 | -
L-proline transport via diffusion (extracellular to periplasm) | L-Proline [extracellular space] <=> L-Proline [periplasm] | several | - | WP_019973801.1 | -
Putrescine transport via diffusion (extracellular to periplasm) | Putrescine [extracellular space] <=> Putrescine [periplasm] | several | - | WP_019973801.1 | -
Pyruvate transport via diffusion (extracellular to periplasm) | Pyruvate [extracellular space] <=> Pyruvate [periplasm] | several | - | WP_019973801.1 or H277_RS0108165 [WP_019975098_1] or H277_RS0117140 [WP_019976855_1] | -
L-serine transport via diffusion (extracellular to periplasm) | L-Serine [extracellular space] <=> L-Serine [periplasm] | several | - | WP_019973801.1 | -
Shikimate transport via diffusion (extracellular to periplasm) | Shikimate [extracellular space] <=> Shikimate [periplasm] | several | - | WP_019973801.1 | -
Sulfite transport via diffusion (extracellular to periplasm) | Sulfite [extracellular space] <=> Sulfite [periplasm] | several | - | WP_019973801.1 or H277_RS0108165 [WP_019975098_1] or H277_RS0117140 [WP_019976855_1] | -
Sulfate transport via diffusion (extracellular to periplasm) | Sulfate [extracellular space] <=> Sulfate [periplasm] | several | - | WP_019973801.1 or H277_RS0108165 [WP_019975098_1] or H277_RS0117140 [WP_019976855_1] | -
Spermidine transport via diffusion (extracellular to periplasm) | Spermidine [extracellular space] <=> Spermidine [periplasm] | several | - | WP_019973801.1 | -
Succinate transport via diffusion (extracellular to periplasm) | Succinate [extracellular space] <=> Succinate [periplasm] | several | - | WP_019973801.1 | -
Taurine transport via diffusion (extracellular to periplasm) | Taurine [extracellular space] <=> Taurine [periplasm] | several | - | WP_019973801.1 or H277_RS0108165 [WP_019975098_1] or H277_RS0117140 [WP_019976855_1] | -
Thiocyanate transport via diffusion (extracellular to periplasm) | Thiocyanate [extracellular space] <=> Thiocyanate [periplasm] | several | - | WP_019973801.1 | -
Thymidine transport via diffusion (extracellular to periplasm) | Thymidine [extracellular space] <=> Thymidine [periplasm] | several | - | WP_019973801.1 | -
Thiamine transport via diffusion (extracellular to periplasm) | Thiamin [extracellular space] <=> Thiamin [periplasm] | several | - | WP_019973801.1 | -
L-threonine transport via diffusion (extracellular to periplasm) | L-Threonine [extracellular space] <=> L-Threonine [periplasm] | several | - | WP_019973801.1 | -
Trimethylamine N-oxide transport via diffusion (extracellular to periplasm) | Trimethylamine N-oxide [extracellular space] <=> Trimethylamine N-oxide [periplasm] | several | - | WP_019973801.1 | -
Trimethylamine transport via diffusion (extracellular to periplasm) | Trimethylamine [extracellular space] <=> Trimethylamine [periplasm] | several | - | WP_019973801.1 | -
Trehalose transport via diffusion (extracellular to periplasm) | Trehalose [extracellular space] <=> Trehalose [periplasm] | several | - | WP_019973801.1 | -
L-tryptophan transport via diffusion (extracellular to periplasm) | L-Tryptophan [extracellular space] <=> L-Tryptophan [periplasm] | several | - | WP_019973801.1 | -
Thiosulfate transport via diffusion (extracellular to periplasm) | Thiosulfate [extracellular space] <=> Thiosulfate [periplasm] | several | - | WP_019973801.1 or H277_RS0108165 [WP_019975098_1] or H277_RS0117140 [WP_019976855_1] | -
Tyramine transport via diffusion (extracellular to periplasm) | Tyramine [extracellular space] <=> Tyramine [periplasm] | several | - | WP_019973801.1 | -
L-tyrosine transport via diffusion (extracellular to periplasm) | L-Tyrosine [extracellular space] <=> L-Tyrosine [periplasm] | several | - | WP_019973801.1 | -
L-valine transport via diffusion (extracellular to periplasm) | L-Valine [extracellular space] <=> L-Valine [periplasm] | several | - | WP_019973801.1 or H277_RS0108165 [WP_019975098_1] or H277_RS0117140 [WP_019976855_1] | -
Xanthine transport via diffusion (extracellular to periplasm) | Xanthine [extracellular space] <=> Xanthine [periplasm] | several | - | WP_019973801.1 | -
Xanthosine transport via diffusion (extracellular to periplasm) | Xanthosine [extracellular space] <=> Xanthosine [periplasm] | several | - | WP_019973801.1 | -
Zinc (Zn+2) transport via diffusion (extracellular to periplasm) | Zinc [extracellular space] <=> Zinc [periplasm] | several | - | WP_019973801.1 or H277_RS0108165 [WP_019975098_1] or H277_RS0117140 [WP_019976855_1] | -

Genes: WP_019973801.1, H277_RS0108165, H277_RS0117140, H277_RS0116820, H277_RS0110185

Subsystem: Transport, Outer Membrane Porin